phaeogem Schizocladia ischiensis: palmitoyl ethanolamide biosynthesis
Organism: Schizocladia ischiensis
5 reactions and 60 genes.

reaction | equation | compartment | EC | gene rule | PMID
RXN-20516 | an N-palmitoyl-phosphatidylethanolamine + H2O => palmitoyl ethanolamide + a phosphatidate + H+ | cytosol | - | S_ischiensis_contig19_5039_1 | -
RXN-20564: 3-glycerophosphate acyltransferase | palmitoyl-CoA + sn-glycerol 3-phosphate => 1-palmitoyl-sn-glycerol 3-phosphate + CoA | cytosol | - | (S_ischiensis_contig64_17254_1) or (S_ischiensis_contig23_7135_1) or (S_ischiensis_contig6_16233_1) or (S_ischiensis_contig85_20119_1) or (S_ischiensis_contig64_17252_1) or (S_ischiensis_contig54_15239_1 and S_ischiensis_contig3_9017_1 and S_ischiensis_contig8_19255_1 and S_ischiensis_contig20_5969_1 and S_ischiensis_contig22_6821_1) or (S_ischiensis_contig64_17251_1) or (S_ischiensis_contig64_17253_1) or (S_ischiensis_contig64_17259_1) or (S_ischiensis_contig10_1477_1 and S_ischiensis_contig18_4613_1) or (S_ischiensis_contig64_17260_1) or (S_ischiensis_contig15_3885_1) or (S_ischiensis_contig64_17258_1) or (S_ischiensis_contig64_17255_1) or (S_ischiensis_contig64_17257_1) or (S_ischiensis_contig64_17250_1) or (S_ischiensis_contig55_15414_1) or (S_ischiensis_contig64_17256_1) | -
RXN-20565 | an acyl-CoA + 1-palmitoyl-sn-glycerol 3-phosphate => a 1-palmitoyl-2-acyl-sn-glycerol 3-phosphate + CoA | cytosol | - | (S_ischiensis_contig11_2183_1) or (S_ischiensis_contig14_3246_1) or (S_ischiensis_contig24_7574_1) or (S_ischiensis_contig24_7508_1) or (S_ischiensis_contig49_14050_1 and S_ischiensis_contig53_15077_1 and S_ischiensis_contig85_20134_1) or (S_ischiensis_contig30_9679_1) or (S_ischiensis_contig1_634_1) or (S_ischiensis_contig18_4779_1) or (S_ischiensis_contig74_18805_1) or (S_ischiensis_contig49_14049_1) or (S_ischiensis_contig46_13546_1) or (S_ischiensis_contig28_8621_1) or (S_ischiensis_contig74_18805_1 and S_ischiensis_contig74_18803_1 and S_ischiensis_contig74_18804_1) or (S_ischiensis_contig12_2706_1) or (S_ischiensis_contig4_12232_1) or (S_ischiensis_contig101_1703_1) or (S_ischiensis_contig32_10235_1) or (S_ischiensis_contig49_14050_1 and S_ischiensis_contig49_14049_1 and S_ischiensis_contig53_15077_1 and S_ischiensis_contig85_20134_1) or (S_ischiensis_contig74_18805_1 and S_ischiensis_contig74_18804_1) or (S_ischiensis_contig24_7575_1) | -
RXN-20566 | a 1-palmitoyl-2-acyl-sn-glycerol 3-phosphate + H2O => a 1-palmitoyl-2-acyl-sn-glycerol + phosphate | cytosol | - | (S_ischiensis_contig70_18422_1) or (S_ischiensis_contig7_18284_1) or (S_ischiensis_contig46_13424_1) or (S_ischiensis_contig38_11645_1) or (S_ischiensis_contig12_2728_1) or (S_ischiensis_contig46_13427_1) or (S_ischiensis_contig46_13426_1) or (S_ischiensis_contig5_14250_1) or (S_ischiensis_contig119_2503_1) or (S_ischiensis_contig6_16293_1) | -
RXN-20567: diacylglycerol cholinephosphotransferase | CDP-choline + a 1-palmitoyl-2-acyl-sn-glycerol => a 1-palmitoyl-2-acyl-sn-glycero-3-phosphocholine + CMP + H+ | cytosol | - | (S_ischiensis_contig65_17321_1 and S_ischiensis_contig2_5796_1) or (S_ischiensis_contig2_5423_1 and S_ischiensis_contig2_5422_1) or (S_ischiensis_contig65_17321_1) or (S_ischiensis_contig2_5796_1) or (S_ischiensis_contig46_13395_1) | -

Genes: S_ischiensis_contig19_5039_1, S_ischiensis_contig64_17254_1, S_ischiensis_contig23_7135_1, S_ischiensis_contig6_16233_1, S_ischiensis_contig85_20119_1, S_ischiensis_contig64_17252_1, S_ischiensis_contig54_15239_1, S_ischiensis_contig3_9017_1, S_ischiensis_contig8_19255_1, S_ischiensis_contig20_5969_1, S_ischiensis_contig22_6821_1, S_ischiensis_contig64_17251_1, S_ischiensis_contig64_17253_1, S_ischiensis_contig64_17259_1, S_ischiensis_contig10_1477_1, S_ischiensis_contig18_4613_1, S_ischiensis_contig64_17260_1, S_ischiensis_contig15_3885_1, S_ischiensis_contig64_17258_1, S_ischiensis_contig64_17255_1, S_ischiensis_contig64_17257_1, S_ischiensis_contig64_17250_1, S_ischiensis_contig55_15414_1, S_ischiensis_contig64_17256_1, S_ischiensis_contig11_2183_1, S_ischiensis_contig14_3246_1, S_ischiensis_contig24_7574_1, S_ischiensis_contig24_7508_1, S_ischiensis_contig49_14050_1, S_ischiensis_contig53_15077_1, S_ischiensis_contig85_20134_1, S_ischiensis_contig30_9679_1, S_ischiensis_contig1_634_1, S_ischiensis_contig18_4779_1, S_ischiensis_contig74_18805_1, S_ischiensis_contig49_14049_1, S_ischiensis_contig46_13546_1, S_ischiensis_contig28_8621_1, S_ischiensis_contig74_18803_1, S_ischiensis_contig74_18804_1, S_ischiensis_contig12_2706_1, S_ischiensis_contig4_12232_1, S_ischiensis_contig101_1703_1, S_ischiensis_contig32_10235_1, S_ischiensis_contig24_7575_1, S_ischiensis_contig70_18422_1, S_ischiensis_contig7_18284_1, S_ischiensis_contig46_13424_1, S_ischiensis_contig38_11645_1, S_ischiensis_contig12_2728_1, S_ischiensis_contig46_13427_1, S_ischiensis_contig46_13426_1, S_ischiensis_contig5_14250_1, S_ischiensis_contig119_2503_1, S_ischiensis_contig6_16293_1, S_ischiensis_contig65_17321_1, S_ischiensis_contig2_5796_1, S_ischiensis_contig2_5423_1, S_ischiensis_contig2_5422_1, S_ischiensis_contig46_13395_1